Cysteine biosynthesis in Infirmifilum uzonense 1807-2

Genome GCF_000993805.1 (Crenarchaeota); 3 of 8 orthologous groups present.

- CysH, Phosphoadenylyl sulfate (PAPS) reductase (COG0175; EC 1.8.4.8): MA03_RS00650 (WP_191118607.1, 352 aa), MA03_RS06260 (WP_052884441.1, 618 aa)
  [thioredoxin]-disulfide + sulfite + adenosine 3',5'-bisphosphate + 2 H(+) = [thioredoxin]-dithiol + 3'-phosphoadenylyl sulfate
- CysE, Serine acetyltransferase (COG1045; EC 2.3.1.30): MA03_RS09015 (WP_052884305.1, 200 aa)
  L-serine + acetyl-CoA = O-acetyl-L-serine + CoA
- CysK, Cysteine synthase (COG0031; EC 2.5.1.47): MA03_RS03275 (WP_191118720.1, 302 aa)
  O-acetyl-L-serine + hydrogen sulfide = L-cysteine + acetate
Not found in this genome: CysN (COG2895), MET3 (COG2046), CysC (COG0529), CysJ (COG0369), CysI (COG0155)
